Bifidobacterium asteroides IBH003BA
===================================

Carbohydrate-active enzymes of this genome, by CAZy family (locus or protein name [GenBank protein]).
Taxonomy ID: 1684
Lineage: cellular organisms; Bacteria; Bacillati; Actinomycetota; Actinomycetes; Bifidobacteriales; Bifidobacteriaceae; Bifidobacterium
Glycoside Hydrolases (GH) in 55 proteins; GlycosylTransferases (GT) in 21 proteins; Carbohydrate Esterases (CE) in 2 proteins; Carbohydrate-Binding Modules (CBM) in 4 proteins

GH1
  ACNAOV_00785 [XOX40646.1]
GH2
  ACNAOV_06900 [XOX40132.1]
  ACNAOV_02800 [XOX41311.1]
  ACNAOV_07120 [XOX40170.1]
  ACNAOV_02795 [XOX41310.1]
GH3
  ACNAOV_02760 [XOX41000.1]
  ACNAOV_00075 [XOX40525.1]
  ACNAOV_05390 [XOX39862.1]
  ACNAOV_02330 [XOX40924.1]
  ACNAOV_00070 [XOX40524.1]
GH5
  ACNAOV_08240 [XOX40365.1]
GH13
  ACNAOV_00590 [XOX40614.1]
  ACNAOV_00695 [XOX40630.1]
GH20
  ACNAOV_02745 [XOX40998.1]
GH25+CBM50+CBM50
  ACNAOV_05780 [XOX39932.1]
GH27
  ACNAOV_00835 (fragment) [XOX41288.1]
GH29
  ACNAOV_04680 [XOX39735.1]
GH30
  ACNAOV_07485 [XOX40235.1]
  ACNAOV_02320 [XOX40922.1]
  ACNAOV_07490 [XOX40236.1]
GH31
  ACNAOV_08780 [XOX40462.1]
  ACNAOV_08740 [XOX41385.1]
GH32
  ACNAOV_02460 [XOX40948.1]
GH36
  ACNAOV_00265 [XOX40557.1]
  ACNAOV_00270 [XOX40558.1]
GH38
  ACNAOV_08220 [XOX40362.1]
GH42
  ACNAOV_02325 [XOX40923.1]
  ACNAOV_06435 [XOX40055.1]
  ACNAOV_06445 [XOX40057.1]
GH43
  ACNAOV_00925 [XOX40671.1]
  ACNAOV_00845 [XOX40655.1]
  ACNAOV_00855 [XOX40657.1]
  ACNAOV_00860 [XOX40658.1]
  ACNAOV_00830 [XOX40653.1]
  ACNAOV_00885 [XOX40663.1]
  ACNAOV_00840 [XOX40654.1]
GH43+CBM91
  ACNAOV_01000 [XOX40684.1]
GH51
  ACNAOV_08270 [XOX40370.1]
  ACNAOV_03575 (fragment) [XOX41328.1]
GH65
  ACNAOV_00815 [XOX40650.1]
GH67
  ACNAOV_00995 (fragment) [XOX40683.1]
GH78
  ACNAOV_07505 [XOX41368.1]
GH101+CBM32
  ACNAOV_01070 [XOX40698.1]
GH105
  ACNAOV_00420 [XOX40584.1]
GH112
  ACNAOV_01050 (GnpA) [XOX40694.1]
GH115
  ACNAOV_07965 [XOX40318.1]
GH125
  ACNAOV_08245 [XOX40366.1]
GH127
  ACNAOV_06355 [XOX40041.1]
GH130
  ACNAOV_04180 [XOX41247.1]
GH146
  ACNAOV_02060 [XOX40883.1]
  ACNAOV_02685 [XOX40988.1]
GH172
  ACNAOV_00720 [XOX40635.1]
  ACNAOV_01495 [XOX41295.1]
GHnc
  ACNAOV_01745 [XOX40821.1]
  ACNAOV_08915 [XOX40486.1]
GT1
  ACNAOV_03850 [XOX41187.1]
GT2
  ACNAOV_01185 [XOX40720.1]
  ACNAOV_05420 [XOX39868.1]
  ACNAOV_06715 [XOX41361.1]
  ACNAOV_00060 [XOX40522.1]
  ACNAOV_01170 [XOX40717.1]
  ACNAOV_01820 [XOX40836.1]
  ACNAOV_01155 [XOX40714.1]
  ACNAOV_03880 [XOX41193.1]
  ACNAOV_06705 [XOX40102.1]
GT4
  ACNAOV_04095 [XOX41234.1]
  ACNAOV_04975 [XOX39787.1]
  ACNAOV_06155 [XOX40005.1]
GT20
  ACNAOV_00595 (OtsB) [XOX40615.1]
GT28
  ACNAOV_02655 [XOX41305.1]
GT39
  ACNAOV_00790 [XOX41286.1]
GT51
  ACNAOV_08280 [XOX40372.1]
  ACNAOV_01810 [XOX40834.1]
GT119
  ACNAOV_02650 [XOX40984.1]
  ACNAOV_00345 [XOX40571.1]
GTnc
  ACNAOV_04880 [XOX39771.1]
CE9
  ACNAOV_00510 (NagA) [XOX40600.1]
CE20
  ACNAOV_02765 [XOX41001.1]
CBM50
  ACNAOV_02595 [XOX40973.1]